A KEGG organism pathway
Organism: Mergibacter septicus (Prokaryotes > Bacteria > other Gammaproteobacteria > Mergibacter)
Genes are placed on KEGG's reference pathway by orthology. The organism may not use every step.
Only part of this genome's gene assignments is listed here.

[Interactions and regulation (reference wiring, genes placed by orthology)]
* CEP49_03745 [luxS] is linked to R-THMF (relation type not given).

[Genes]
* CEP49_01040: 3-deoxy-7-phosphoheptulonate synthase [K01626; EC 2.5.1.54]
* trpE (CEP49_01490): anthranilate synthase component I [K01657; EC 4.1.3.27]
* CEP49_01495: anthranilate synthase component II [K01658; EC 4.1.3.27]
* CEP49_02605: long-chain-fatty-acid--CoA ligase [K01897; EC 6.2.1.3]
* CEP49_01590: preprotein translocase subunit SecA [K03070; EC 7.4.2.8]
* CEP49_05265: signal recognition particle protein [K03106; EC 3.6.5.4]
* CEP49_06005: signal recognition particle-docking protein FtsY [K03110]
* CEP49_03745: S-ribosylhomocysteine lyase [K07173; EC 4.4.1.21]
* oppB (CEP49_00475): oligopeptide transport system permease protein [K15581]
* oppD (CEP49_00465): oligopeptide transport system ATP-binding protein [K15583]

Name of this pathway: Quorum sensing - Mergibacter septicus
KEGG pathway msep02024
Class: Cellular Processes > Cellular community - prokaryotes
